AGORA2 Actinomyces graevenitzii C83: Pentose and glucuronate interconversions
Organism: Actinomyces graevenitzii C83
5 reactions and 6 genes.

1. L-arabinitol:NADP oxidoreductase (ABTOXy), EC 1.1.1.21
   L-arabinitol + NADP+ ⇌ L-arabinose + H+ + NADPH  (cytosol)
   Genes: g.26676.CDS.384
   MetaNetX MNXR757

2. L-arabinose isomerase (ARAI), EC 5.3.1.4
   L-arabinose ⇌ L-Ribulose  (cytosol)
   Genes: g.26676.CDS.114
   MetaNetX MNXR5440

3. L-ribulose-5-phosphate 3-epimerase (RB5PE), EC 5.1.3.22, 5.-.-.-
   L-Ribulose 5-phosphate ⇌ L-Xylulose 5-phosphate  (cytosol)
   Genes: 435830.3.443_38.peg
   MetaNetX MNXR5347

4. L-ribulose-phosphate 4-epimerase (RBP4E), EC 5.1.3.4
   L-Ribulose 5-phosphate ⇌ D-xylulose 5-phosphate(2-)  (cytosol)
   Genes: g.26676.CDS.1033 or g.26676.CDS.1615
   MetaNetX MNXR4588

5. xylose isomerase (XYLI1), EC 5.3.1.5
   aldehydo-D-xylose ⇌ D-xylulose  (cytosol)
   Genes: g.26676.CDS.1425
   MetaNetX MNXR93714